# Two-component system - Franconibacter pulveris
KEGG pathway fpul02020
Organism: Franconibacter pulveris (Prokaryotes > Bacteria > Enterobacteria > Franconibacter)
Projected from a reference pathway through KEGG orthologs, so not all of it need apply to this organism.
Class: Environmental Information Processing > Signal transduction

Two-component signal transduction systems enable bacteria to sense, respond, and adapt to changes in their environment or in their intracellular state. Each two-component system consists of a sensor protein-histidine kinase (HK) and a response regulator (RR). In the prototypical two-component pathway, the sensor HK phosphorylates its own conserved His residue in response to a signal(s) in the environment. Subsequently, the phosphoryl group of HK is transferred onto a specific Asp residue on the RR. The activated RR can then effect changes in cellular physiology, often by regulating gene expression. Two-component pathways thus often enable cells to sense and respond to stimuli by inducing changes in transcription.

## Interactions and regulation (reference wiring, genes placed by orthology)
- Key: -> activation, -| inhibition, => induced expression, =| repressed expression, --- binding, -+- dissociation, ..> indirect effect, -/- lost interaction, ... state change.
- Orthophosphate is linked to phoR (relation type not given)
- phoR -> phoB (phosphorylation)
- Nitrate/Nitrite is linked to narX and narQ (relation type not given)
- narX -> narL (phosphorylation)
- narL =| frdA; ACBV55_01895 [frdB]; frdC; frdD
- narL => ACBV55_09700 [narG]; narH; narJ; narI; fdnG; fdxH; fdnI
- narQ -> narP; narL (phosphorylation)
- narP => fdnG; fdxH; fdnI
- Magnesium cation is linked to phoQ (relation type not given)
- phoQ -> phoP (phosphorylation)
- Polymyxin B is linked to phoQ (relation type not given)
- Potassium cation is linked to envZ (relation type not given)
- envZ -> ompR (phosphorylation)
- ompR => ACBV55_15835 [ompC]; ACBV55_07335 [ompF]
- D-Glucose 6-phosphate is linked to uhpC (relation type not given)
- L-Fucose is linked to ACBV55_19455 [fusK] (relation type not given)
- ACBV55_19455 [fusK] -> ACBV55_19460 [fusR] (phosphorylation)
- rstB -> rstA (phosphorylation)
- cpxA -> cpxR (phosphorylation)
- cpxR => degP; mzrA
- mzrA -> envZ
- D-Glucose is linked to the complex of rcsC + rcsF (relation type not given)
- the complex of rcsC + rcsF -> rcsD (phosphorylation)
- rcsD -> the complex of rcsA + rcsB (phosphorylation)
- sdiA -> uvrY
- csrA => barA
- barA -> uvrY (phosphorylation)
- Fe3+ is linked to pmrB (relation type not given)
- pmrB -> pmrA/ACBV55_20160 [basR] (phosphorylation)
- baeS -> baeR (phosphorylation)
- baeR => ACBV55_15270 [mdtD]; acrD
- baeR =| ACBV55_15255 [mdtA]; ACBV55_15260 [mdtB]; mdtC
- Potassium cation -> kdpD
- kdpD -> kdpE (phosphorylation)
- kdpE => kdpA; kdpB; kdpC; kdpF
- Ubiquinone/Menaquinone/2-Demethylmenaquinone -| arcB
- arcB -> arcA (phosphorylation)
- glnD -> glnB
- glnB -> glnL
- glnL -> glnG (phosphorylation)
- glnG => glnA
- Nitrogen is linked to glnL (relation type not given)
- ACBV55_17330 [glrK] -> the complex of glrR + rpoN (phosphorylation)
- the complex of cheA + tsr group (tsr, tar, tap, ACBV55_01705 [aer], ACBV55_19745 [aer], ACBV55_02110 [tsr], ACBV55_02270 [tsr], ACBV55_11340 [tsr], ACBV55_10805 [tar], ACBV55_19740 [tar], ACBV55_10485 [trg], ACBV55_10705 [trg], ACBV55_01750 [mcp], ACBV55_02040 [mcp], ACBV55_02240 [mcp], ACBV55_04305 [mcp], ACBV55_05350 [mcp], ACBV55_08170 [mcp], ACBV55_09630 [mcp], ACBV55_17290 [mcp]) + cheW -> cheY; ACBV55_14035 [cheB]; ACBV55_04570 [cheV] (phosphorylation)
- ACBV55_14035 [cheB] -| tsr group (demethylation)
- cheR -> tsr group (methylation)
- Pyruvate -> ACBV55_15340 [btsS]
- ACBV55_15340 [btsS] -> btsR (phosphorylation)
- btsR => ACBV55_19375 [btsT]
- Pyruvate -> ACBV55_16480 [pyrS]
- ACBV55_16480 [pyrS] -> ACBV55_16485 [pyrR] (phosphorylation)
- ACBV55_16485 [pyrR] => oxlT/ACBV55_21785 [oxlT]
- flgM -| ACBV55_14265 [fliA]

## Genes
- phoR (ACBV55_04900): (GenBank) phosphate regulon sensor histidine kinase PhoR [K07636; EC 2.7.13.3]
- phoB (ACBV55_04895): (GenBank) phosphate response regulator transcription factor PhoB [K07657]
- pstS (ACBV55_22660): (GenBank) phosphate ABC transporter substrate-binding protein PstS [K02040]
- phoQ (ACBV55_08140): (GenBank) two-component system sensor histidine kinase PhoQ [K07637; EC 2.7.13.3]
- phoP (ACBV55_08145): (GenBank) two-component system response regulator PhoP [K07660]
- envZ (ACBV55_21170): (GenBank) two-component system sensor histidine kinase EnvZ [K07638; EC 2.7.13.3]
- ompR (ACBV55_21175): (GenBank) two-component system response regulator OmpR [K07659]
- ACBV55_15835: porin OmpC [K09475]
- ACBV55_07335: porin [K09476]
- cpxA (ACBV55_22085): (GenBank) envelope stress sensor histidine kinase CpxA [K07640; EC 2.7.13.3]
- cpxR (ACBV55_22080): (GenBank) envelope stress response regulator transcription factor CpxR [K07662]
- mzrA (ACBV55_19865): (GenBank) EnvZ/OmpR regulon moderator MzrA [K25864]
- rstB (ACBV55_12520): (GenBank) two-component system sensor histidine kinase RstB [K07639; EC 2.7.13.3]
- rstA (ACBV55_12505): (GenBank) two-component system response regulator RstA [K07661]
- degP (ACBV55_03765): (GenBank) serine endoprotease DegP [K04771; EC 3.4.21.107]
- baeS (ACBV55_15275): (GenBank) two-component system sensor histidine kinase BaeS [K07642; EC 2.7.13.3]
- baeR (ACBV55_15280): (GenBank) two-component system response regulator BaeR [K07664]
- ACBV55_15255: MdtA/MuxA family multidrug efflux RND transporter periplasmic adaptor subunit [K07799]
- ACBV55_15260: MdtB/MuxB family multidrug efflux RND transporter permease subunit [K07788]
- mdtC (ACBV55_15265): (GenBank) multidrug efflux RND transporter permease subunit MdtC [K07789]
- ACBV55_15270: MFS transporter [K18326]
- acrD (ACBV55_16940): (GenBank) multidrug efflux RND transporter permease AcrD [K18324]
- pmrB (ACBV55_10955): (GenBank) two-component system sensor histidine kinase PmrB [K07643; EC 2.7.13.3]
- pmrA (ACBV55_10960): (GenBank) two-component system response regulator PmrA [K07771]
- ACBV55_20160: response regulator [K07771]
- ACBV55_05930: TolC family protein [K07796]
- ACBV55_05925: copper-binding protein [K07810]
- ACBV55_05935: efflux RND transporter periplasmic adaptor subunit [K07798]
- ACBV55_05940: efflux RND transporter permease subunit [K07787]
- flhD (ACBV55_14105): (GenBank) flagellar transcriptional regulator FlhD [K02403]
- flhC (ACBV55_14100): (GenBank) flagellar transcriptional regulator FlhC [K02402]
- ACBV55_06935: flagellin [K02406]
- ACBV55_08480: FliC/FljB family flagellin [K02406]
- ACBV55_14275: FliC/FljB family flagellin [K02406]
- ACBV55_14265: RNA polymerase sigma factor FliA [K02405]
- motA (ACBV55_14095): (GenBank) flagellar motor stator protein MotA [K02556]
- kdpD (ACBV55_06220): (GenBank) two-component system sensor histidine kinase KdpD [K07646; EC 2.7.13.3]
- kdpE (ACBV55_06215): (GenBank) two-component system response regulator KdpE [K07667]
- kdpA (ACBV55_06235): (GenBank) potassium-transporting ATPase subunit KdpA [K01546]
- kdpB (ACBV55_06230): (GenBank) potassium-transporting ATPase subunit KdpB [K01547; EC 7.2.2.6]
- kdpC (ACBV55_06225): (GenBank) potassium-transporting ATPase subunit KdpC [K01548]
- kdpF (ACBV55_06240): (GenBank) K(+)-transporting ATPase subunit F [K01545]
- arcB (ACBV55_20295): (GenBank) aerobic respiration two-component sensor histidine kinase ArcB [K07648; EC 2.7.13.3]
- arcA (ACBV55_03045): (GenBank) two-component system response regulator ArcA [K07773]
- dnaA (ACBV55_00005): (GenBank) chromosomal replication initiator protein DnaA [K02313]
- ddpX (ACBV55_02630): (GenBank) D-alanyl-D-alanine dipeptidase [K08641; EC 3.4.13.22]
- ACBV55_05800: TonB-dependent siderophore receptor [K19611]
- ACBV55_14150: anaerobic C4-dicarboxylate transporter [K07792]
- ACBV55_11275: NAD-dependent malic enzyme [K00027; EC 1.1.1.38]
- ACBV55_15340: LytS/YhcK type 5TM receptor domain-containing protein [K27882; EC 2.7.13.3]
- btsR (ACBV55_15335): (GenBank) two-component system response regulator BtsR [K27883]
- ACBV55_19375: carbon starvation CstA family protein [K23676]
- ACBV55_16480: LytS/YhcK type 5TM receptor domain-containing protein [K27884; EC 2.7.13.3]
- ACBV55_16485: LytR/AlgR family response regulator transcription factor [K27885]
- oxlT (ACBV55_12070): (GenBank) oxalate/formate MFS antiporter [K08177]
- ACBV55_21785: MFS transporter [K08177]
- narX (ACBV55_09685): (GenBank) nitrate/nitrite two-component system sensor histidine kinase NarX [K07673; EC 2.7.13.3]
- narL (ACBV55_09680): (GenBank) two-component system response regulator NarL [K07684]
- narQ (ACBV55_16930): (GenBank) nitrate/nitrite two-component system sensor histidine kinase NarQ [K07674; EC 2.7.13.3]
- narP (ACBV55_16935): (GenBank) nitrate/nitrite response regulator protein NarP [K07685]
- ACBV55_09700: nitrate reductase subunit alpha [K00370; EC 1.7.5.1, 1.7.99.-]
- narH (ACBV55_09705): (GenBank) nitrate reductase subunit beta [K00371; EC 1.7.5.1, 1.7.99.-]
- narI (ACBV55_09715): (GenBank) respiratory nitrate reductase subunit gamma [K00374; EC 1.7.5.1, 1.7.99.-]
- narJ (ACBV55_09710): (GenBank) nitrate reductase molybdenum cofactor assembly chaperone [K00373]
- fdnG (ACBV55_04560): (GenBank) formate dehydrogenase-N subunit alpha [K08348; EC 1.17.5.3]
- fdxH (ACBV55_04555): (GenBank) formate dehydrogenase subunit beta [K08349]
- fdnI (ACBV55_04550): (GenBank) formate dehydrogenase-N subunit gamma [K08350]
- frdA (ACBV55_01900): (GenBank) fumarate reductase (quinol) flavoprotein subunit [K00244; EC 1.3.5.1]
- ACBV55_01895: succinate dehydrogenase/fumarate reductase iron-sulfur subunit [K00245; EC 1.3.5.1]
- frdC (ACBV55_01890): (GenBank) fumarate reductase subunit FrdC [K00246]
- frdD (ACBV55_01885): (GenBank) fumarate reductase subunit FrdD [K00247]
- uhpC (ACBV55_19450): (GenBank) MFS transporter family glucose-6-phosphate receptor UhpC [K07783]
- ACBV55_19455: MASE1 domain-containing protein [K20263; EC 2.7.13.3]
- ACBV55_19460: response regulator [K20264]
- rcsF (ACBV55_03940): (GenBank) Rcs stress response system protein RcsF [K06080]
- rcsC (ACBV55_15850): (GenBank) two-component system sensor histidine kinase RcsC [K07677; EC 2.7.13.3]
- rcsD (ACBV55_15840): (GenBank) phosphotransferase RcsD [K07676; EC 2.7.13.3]
- rcsA (ACBV55_14695): (GenBank) transcriptional regulator RcsA [K07781]
- rcsB (ACBV55_15845): (GenBank) response regulator transcription factor RcsB [K07687]
- barA (ACBV55_18430): (GenBank) two-component sensor histidine kinase BarA [K07678; EC 2.7.13.3]
- uvrY (ACBV55_14220): (GenBank) UvrY/SirA/GacA family response regulator transcription factor [K07689]
- sdiA (ACBV55_14230): (GenBank) transcriptional regulator SdiA [K07782]
- csrA (ACBV55_18250): (GenBank) carbon storage regulator CsrA [K03563]
- ACBV55_14055: spore coat U domain-containing protein [K27078]
- ACBV55_14070: spore coat U domain-containing protein [K27078]
- ACBV55_14075: spore coat U domain-containing protein [K27078]
- ACBV55_06685: molecular chaperone [K07346]
- ACBV55_12860: molecular chaperone [K07346]
- ACBV55_14065: molecular chaperone [K07346]
- ACBV55_19965: molecular chaperone [K07346]
- ACBV55_22305: molecular chaperone [K07346]
- ACBV55_06680: fimbria/pilus outer membrane usher protein [K07347]
- ACBV55_14060: fimbria/pilus outer membrane usher protein [K07347]
- ACBV55_19970: fimbria/pilus outer membrane usher protein [K07347]
- ACBV55_22310: fimbria/pilus outer membrane usher protein [K07347]
- glnD (ACBV55_03780): (GenBank) bifunctional uridylyltransferase/uridylyl-removing protein GlnD [K00990; EC 2.7.7.59]
- glnB (ACBV55_17315): (GenBank) nitrogen regulatory protein P-II [K04751]
- glnL (ACBV55_22435): (GenBank) nitrogen regulation protein NR(II) [K07708; EC 2.7.13.3]
- glnG (ACBV55_22440): (GenBank) nitrogen regulation protein NR(I) [K07712]
- glnA (ACBV55_22430): (GenBank) glutamate--ammonia ligase [K01915; EC 6.3.1.2]
- ACBV55_18740: acetyl-CoA C-acetyltransferase [K00626; EC 2.3.1.9]
- ACBV55_19410: acetyl-CoA C-acyltransferase [K00626; EC 2.3.1.9]
- ACBV55_21665: dicarboxylate/amino acid:cation symporter [K11103]
- rpoN (ACBV55_20260): (GenBank) RNA polymerase factor sigma-54 [K03092]
- ACBV55_17330: sensor histidine kinase [K07711; EC 2.7.13.3]
- glrR (ACBV55_17320): (GenBank) two-component system response regulator GlrR [K07715]
- cheR (ACBV55_14040): (GenBank) protein-glutamate O-methyltransferase CheR [K00575; EC 2.1.1.80]
- ACBV55_01750: methyl-accepting chemotaxis protein [K03406]
- ACBV55_02040: methyl-accepting chemotaxis protein [K03406]
- ACBV55_02240: methyl-accepting chemotaxis protein [K03406]
- ACBV55_04305: methyl-accepting chemotaxis protein [K03406]
- ACBV55_05350: methyl-accepting chemotaxis protein [K03406]
- ACBV55_08170: methyl-accepting chemotaxis protein [K03406]
- ACBV55_09630: methyl-accepting chemotaxis protein [K03406]
- ACBV55_17290: methyl-accepting chemotaxis protein [K03406]
- ACBV55_02110: methyl-accepting chemotaxis protein [K05874]
- ACBV55_02270: methyl-accepting chemotaxis protein [K05874]
- tsr (ACBV55_02720): (GenBank) methyl-accepting chemotaxis protein [K05874]
- ACBV55_11340: methyl-accepting chemotaxis protein [K05874]
- ACBV55_10805: methyl-accepting chemotaxis protein [K05875]
- tar (ACBV55_14050): (GenBank) methyl-accepting chemotaxis protein II [K05875]
- ACBV55_19740: methyl-accepting chemotaxis protein [K05875]
- ACBV55_10485: methyl-accepting chemotaxis protein [K05876]
- ACBV55_10705: methyl-accepting chemotaxis protein [K05876]
- tap (ACBV55_14045): (GenBank) methyl-accepting chemotaxis protein IV [K05877]
- ACBV55_01705: methyl-accepting chemotaxis protein [K03776]
- ACBV55_19745: methyl-accepting chemotaxis protein [K03776]
- cheW (ACBV55_14080): (GenBank) chemotaxis protein CheW [K03408]
- cheA (ACBV55_14085): (GenBank) chemotaxis protein CheA [K03407; EC 2.7.13.3]
- cheY (ACBV55_14030): (GenBank) chemotaxis response regulator CheY [K03413]
- ACBV55_14035: chemotaxis response regulator protein-glutamate methylesterase [K03412; EC 3.1.1.61, 3.5.1.44]
- ACBV55_04570: chemotaxis protein [K03415]
- ACBV55_21510: TRAP transporter substrate-binding protein [K11688]
- ACBV55_21505: TRAP transporter small permease [K11689]
- ACBV55_21500: TRAP transporter large permease [K11690]
- ACBV55_06050: amino acid ABC transporter ATP-binding protein [K10004; EC 7.4.2.1]
- gltK (ACBV55_06055): (GenBank) glutamate/aspartate ABC transporter permease GltK [K10002]
- ACBV55_06060: amino acid ABC transporter permease [K10003]
- ACBV55_06065: amino acid ABC transporter substrate-binding protein [K10001]
- crp (ACBV55_20985): (GenBank) cAMP-activated global transcriptional regulator CRP [K10914]
- ACBV55_10045: crotonase/enoyl-CoA hydratase family protein [K13816]
- glsB (ACBV55_11335): (GenBank) glutaminase [K01425; EC 3.5.1.2]
- ACBV55_04685: cytochrome ubiquinol oxidase subunit I [K00425; EC 7.1.1.7]
- cydA (ACBV55_06350): (GenBank) cytochrome ubiquinol oxidase subunit I [K00425; EC 7.1.1.7]
- ACBV55_10630: cytochrome ubiquinol oxidase subunit I [K00425; EC 7.1.1.7]
- ACBV55_04680: cytochrome d ubiquinol oxidase subunit II [K00426; EC 7.1.1.7]
- cydB (ACBV55_06355): (GenBank) cytochrome d ubiquinol oxidase subunit II [K00426; EC 7.1.1.7]
- cydB (ACBV55_10625): (GenBank) cytochrome d ubiquinol oxidase subunit II [K00426; EC 7.1.1.7]
- cydX (ACBV55_06360): (GenBank) cytochrome bd-I oxidase subunit CydX [K00424; EC 7.1.1.7]
- tolC (ACBV55_19100): (GenBank) outer membrane channel protein TolC [K12340]
- ACBV55_15200: polysaccharide export protein [K01991]
- wzb (ACBV55_15195): (GenBank) low molecular weight protein-tyrosine-phosphatase Wzb [K25307; EC 3.1.3.48]
- wzc (ACBV55_15190): (GenBank) tyrosine-protein kinase Wzc [K16692; EC 2.7.10.3]
- wecB (ACBV55_00755): (GenBank) non-hydrolyzing UDP-N-acetylglucosamine 2-epimerase [K01791; EC 5.1.3.14]
- wecC (ACBV55_00760): (GenBank) UDP-N-acetyl-D-mannosamine dehydrogenase [K02472; EC 1.1.1.336]
- ACBV55_06530: putative acyl-CoA thioester hydrolase [K01051; EC 3.1.1.11]
- flgM (ACBV55_07860): (GenBank) flagellar biosynthesis anti-sigma factor FlgM [K02398]
